A KEGG organism pathway
Organism: Rhodomicrobium lacus (Prokaryotes > Bacteria > Alphaproteobacteria > Rhodomicrobium)
Genes are placed on KEGG's reference pathway by orthology. The organism may not use every step.
Only part of this genome's gene assignments is listed here.

Reaction sequence 1
1) L-Serine => O-Acetyl-L-serine. L-Serine + Acetyl-CoA <=> O-Acetyl-L-serine + CoA (R00586, EC 2.3.1.30). Catalysed by serine O-acetyltransferase: cysE (QMO75_03210), QMO75_05620.
2) O-Acetyl-L-serine + Hydrogen sulfide => L-Cysteine. O-Acetyl-L-serine + Hydrogen sulfide <=> L-Cysteine + Acetate (R00897, EC 2.5.1.47). Catalysed by cysteine synthase: cysK (QMO75_10635), QMO75_13405.

Reaction sequence 2 (genes listed for only part of it)
1) S,S-Dimethyl-beta-propiothetin => 3-(Methylthio)propanoate. Reaction R10333.
2) 3-(Methylthio)propanoate => 3-(Methylthio)propanoyl-CoA. ATP + 3-(Methylthio)propanoate + CoA <=> AMP + Diphosphate + 3-(Methylthio)propanoyl-CoA (R10820, EC 6.2.1.44). Catalysed by 3-(methylthio)propionyl---CoA ligase: QMO75_07750.
3) 3-(Methylthio)propanoyl-CoA => 3-(Methylthio)acryloyl-CoA. 3-(Methylthio)propanoyl-CoA + Acceptor <=> 3-(Methylthio)acryloyl-CoA + Reduced acceptor (R11130, EC 1.3.99.41). Catalysed by 3-(methylsulfanyl)propanoyl-CoA dehydrogenase: QMO75_02140, QMO75_14370.
4) 3-(Methylthio)acryloyl-CoA => Methanethiol + Acetaldehyde. Reaction R10936.

Further reactions
Sulfate <=> Adenylyl sulfate. ATP + Sulfate <=> Diphosphate + Adenylyl sulfate (R00529, EC 2.7.7.4). Catalysed by sulfate adenylyltransferase subunit 1: QMO75_08980; sulfate adenylyltransferase subunit 2: cysD (QMO75_08975).
3'-Phosphoadenylyl sulfate => Sulfite. Thioredoxin + 3'-Phosphoadenylyl sulfate <=> Thioredoxin disulfide + Sulfite + Adenosine 3',5'-bisphosphate (R02021, EC 1.8.4.8). Catalysed by phosphoadenosine phosphosulfate reductase: QMO75_08970.
Sulfite <=> Hydrogen sulfide. Hydrogen sulfide + 3 NADP+ + 3 H2O <=> Sulfite + 3 NADPH + 3 H+ (R00858, EC 1.8.1.2). Catalysed by sulfite reductase (NADPH) hemoprotein beta-component: QMO75_06290.
Thiosulfate => Sulfate. Thiosulfate + 5 H2O + 8 Ferricytochrome c <=> 2 Sulfate + 8 Ferrocytochrome c + 10 H+ (R10151). Catalysed by L-cysteine S-thiosulfotransferase: soxA (QMO75_14675); L-cysteine S-thiosulfotransferase: soxX (QMO75_14680).
Hydrogen sulfide => Sulfur. Hydrogen sulfide + 2 Ferricytochrome c <=> Sulfur + 2 Ferrocytochrome c + 2 H+ (R09499, EC 1.8.2.3). Catalysed by sulfide dehydrogenase [flavocytochrome c] flavoprotein chain: QMO75_13620.
3'-Phosphoadenylyl sulfate => Adenylyl sulfate. 3'-Phosphoadenylyl sulfate + H2O <=> Adenylyl sulfate + Orthophosphate (R00508, EC 3.1.3.7). Catalysed by 3'(2'), 5'-bisphosphate nucleotidase: cysQ (QMO75_04240).
O-Succinyl-L-homoserine + Hydrogen sulfide => Succinate + L-Homocysteine. O-Succinyl-L-homoserine + Hydrogen sulfide <=> L-Homocysteine + Succinate (R01288, EC 2.5.1.48, 2.5.1.-). Catalysed by cystathionine gamma-synthase: QMO75_05450; O-succinylhomoserine sulfhydrylase: metZ (QMO75_04570).
Thiosulfate => Sulfite. Thiosulfate + Cyanide ion <=> Sulfite + Thiocyanate (R01931, EC 2.8.1.1). Catalysed by thiosulfate/3-mercaptopyruvate sulfurtransferase: sseA (QMO75_13390).
L-Homoserine => O-Succinyl-L-homoserine. Succinyl-CoA + L-Homoserine <=> CoA + O-Succinyl-L-homoserine (R01777, EC 2.3.1.46). Catalysed by homoserine O-acetyltransferase/O-succinyltransferase: QMO75_02150, QMO75_02395.
Alkanesulfonate => Sulfite. Alkanesulfonate + Reduced FMN + Oxygen <=> Aldehyde + FMN + Sulfite + H2O (R07210, EC 1.14.14.5). Catalysed by FMN reductase: QMO75_00860; alkanesulfonate monooxygenase: ssuD (QMO75_06230).
Methanesulfonic acid => Sulfite. Methanesulfonic acid + Reduced FMN + Oxygen <=> FMN + Sulfite + H2O + Formaldehyde (R10206, EC 1.14.14.34, 1.14.14.5). Catalysed by FMN reductase: QMO75_00860; alkanesulfonate monooxygenase: ssuD.

Other genes on the map
cysA (QMO75_06315): sulfate ABC transporter ATP-binding protein [K02045; EC 7.3.2.3]
cysT (QMO75_06305): sulfate ABC transporter permease subunit CysT [K02046]
cysW (QMO75_06310): sulfate ABC transporter permease subunit CysW [K02047]
QMO75_07070: sulfate ABC transporter substrate-binding protein [K02048]
QMO75_04055: ABC transporter substrate-binding protein [K15553]
QMO75_05465: ABC transporter substrate-binding protein [K15553]
QMO75_06225: sulfonate ABC transporter substrate-binding protein [K15553]
QMO75_06435: ABC transporter substrate-binding protein [K15553]
QMO75_11850: ABC transporter substrate-binding protein [K15553]
QMO75_14105: ABC transporter substrate-binding protein [K15553]
QMO75_15795: ABC transporter substrate-binding protein [K15553]
QMO75_04070: ABC transporter permease [K15554]
QMO75_05470: ABC transporter permease [K15554]
ssuC (QMO75_06235): aliphatic sulfonate ABC transporter permease SsuC [K15554]
QMO75_06440: ABC transporter permease subunit [K15554]
QMO75_11855: ABC transporter permease [K15554]
QMO75_11860: ABC transporter permease [K15554]
QMO75_13540: ABC transporter permease [K15554]
QMO75_15800: ABC transporter permease subunit [K15554]
QMO75_04075: ABC transporter ATP-binding protein [K15555; EC 7.6.2.14]
QMO75_05475: ABC transporter ATP-binding protein [K15555; EC 7.6.2.14]
QMO75_06240: ATP-binding cassette domain-containing protein [K15555; EC 7.6.2.14]
QMO75_11865: ABC transporter ATP-binding protein [K15555; EC 7.6.2.14]
QMO75_13065: ATP-binding cassette domain-containing protein [K15555; EC 7.6.2.14]
QMO75_13535: ABC transporter ATP-binding protein [K15555; EC 7.6.2.14]
QMO75_15805: ABC transporter ATP-binding protein [K15555; EC 7.6.2.14]
QMO75_06300: sulfate ABC transporter substrate-binding protein [K23163]

Name of this pathway: Sulfur metabolism - Rhodomicrobium lacus
KEGG pathway rlac00920
Class: Metabolism > Energy metabolism

Modules complete in this genome
Cysteine biosynthesis, serine => cysteine (M00021)
